D-glycero-D-manno-heptose 7-phosphate biosynthesis in Vibrio gigantis

Class: Carbohydrate biosynthesis. Proteins placed by automatic annotation (unreviewed entries).

Sub-pathway: D-glycero-alpha-D-manno-heptose 7-phosphate and D-glycero-beta-D-manno-heptose 7-phosphate from sedoheptulose 7-phosphate
Step 1 of 1: D-sedoheptulose-7-phosphate isomerase (EC 5.3.1.28). Genes: gmhA (F4W18_21465, A0A5M9NAQ9), lpcA (F4W18_11895, A0A5M9NZ15)
  2 D-sedoheptulose 7-phosphate = D-glycero-alpha-D-manno-heptose 7-phosphate + D-glycero-beta-D-manno-heptose 7-phosphate [RHEA:27489]
